Fatty Acid Elongation (Saturated) (SMP0390036)

Organism: Providencia alcalifaciens DSM 30120
Category: Metabolite Pathway / Metabolic
Propagated by homology from SMP0000819

Description
The fatty acid elongation pathway shows an elongation cycle of an acyl-ACP chain by adding two carbons. Acetoacetyl-acp is produced from interaction of 3-oxoacyl-acp synthase 3 with malonyl-acp and Acetyl-CoA, and then Acetoacetyl-acp produce a 3-oxoacyl acp spontaneously. 3-oxoacyl acp will undergo the cycles of the elongation. The first step is converting the oxoacyl acp into a (3R) 3-hydroxyacyl(acp) through a 3-oxoacyl[acp] reductase.This second step converts the hydroxyacyl into a trans 2 enoyl acp through a protein complex conformed of a hydroxomyristoyl dehydratase and a hydroxydecanoyl dehydratase. The third step can be reached through two different reactions with a enoyl-acp reductase, involving NADPH or NADH. This leads to the production of a 2,3,4-saturated fatty acyl acp. For the final step the 2,3,4 fatty acyl acp is turned into a oxoacyl acp through a 3-oxoacyl acp synthase protein complex. The products of multiple of the elongation cycle are phospholipids, lipoproteins (saturated fatty acids), lauric and other fatty acid-containing compounds.

Reactions among these elements
1. 3-Oxoacyl-[acyl-carrier protein] + Hydrogen Ion + NADPH => NADP + (3R)-3-Hydroxyacyl-[acyl-carrier protein] ; enzyme: 3-oxoacyl-[acyl-carrier-protein] reductase
2. 3-Oxoacyl-[acyl-carrier protein] + NADPH + Hydrogen Ion => (3R)-3-Hydroxyacyl-[acyl-carrier protein]  + NADPH; enzyme: 3-oxoacyl-[acyl-carrier-protein] reductase

Compounds and other labels in the diagram
(3R)-3-Hydroxyacyl-[acyl-carrier protein] ; 2,3,4-saturated fatty acyl-[acp] ; 3-Oxoacyl-[acyl-carrier protein]; acetoacetyl-[acp]; Acetyl-CoA; a holo-[acyl-carrier protein]; a malonyl-[acp]; Fatty acid; Malonyl-CoA; NAD; NADH; NADP; NADPH; Protein; trans-2-enoyl-[acyl-carrier protein]